TRNA-queuosine biosynthesis in Propionibacterium australiense

Class: tRNA modification. Proteins placed by automatic annotation (unreviewed entries).

Member: tRNA-guanosine(34) preQ1 transglycosylase (EC 2.4.2.29). Genes: tgt (PROPAUS_1882, A0A383S9J4)
  7-aminomethyl-7-carbaguanine + guanosine(34) in tRNA = 7-aminomethyl-7-carbaguanosine(34) in tRNA + guanine [RHEA:24104]
